One subsystem of EMBL GEMs Photobacterium sanctipauli A 394, a genome-scale metabolic model of Photobacterium sanctipauli A 394: 11 reactions and 5 genes.
The model file names no subsystems; reactions are grouped by the subsystem or pathway that their identifiers have in BiGG, VMH, KEGG or MetaCyc, so a group may be only a fragment of its pathway.

- H2O + NAD+ + Propanal -> 2 H+ + NADH + Propionate (n-C3:0) in the cytosol. Aldehyde dehydrogenase  propanal  NAD, encoded by WP_036819234.1.
- H2O + NAD+ + Aminoacetaldehyde -> Glycine + H+ + NADH in the cytosol. Aldehyde dehydrogenase  aminoacetaldehyde  NAD, encoded by WP_036819234.1.
- H2O + NAD+ + Hexanal -> 2 H+ + Hexanoate (n-C6:0) + NADH in the cytosol. Aldehyde dehydrogenase  hexanal  NAD (EC 1.2.1.3, 1.2.1.36, 1.2.1.48), encoded by WP_036819234.1.
- H2O + Cellobiose -> 2 D-Glucose in the extracellular space. Beta glucosidase  cellobiose (EC 3.2.1.21, 3.2.1.74), encoded by WP_036817961.1.
- H2O + Alpha Methyl D glucoside -> D-Glucose + Methanol in the extracellular space. Beta glucosidase  methyl alpha D glucoside (EC 3.2.1.21), encoded by WP_036817961.1.
- H2O + Beta Methylglucoside -> D-Glucose + Methanol in the extracellular space. Beta glucosidase (EC 3.2.1.21), encoded by WP_036817961.1.
- 2 Glyoxylate + H+ -> CO2 + 2 Hydroxy 3 oxopropanoate in the cytosol. Glyoxalate carboligase (EC 4.1.1.47), no gene assigned.
- (R)-Glycerate + NAD+ <-> H+ + NADH + 2 Hydroxy 3 oxopropanoate in the cytosol. 2 hydroxy 3 oxopropionate reductase  NAD (EC 1.1.1, 1.1.1.60), encoded by WP_036819054.1.
- 2 H2O + Dextrin -> 2 D-Glucose in the cytosol. Maltodextrin glucosidase  dextrin, encoded by WP_036820106.1.
- Beta D glucose 6 phosphate <-> Beta D Glucose 1 phosphate in the cytosol. B phosphoglucomutase (EC 5.4.2.6), encoded by WP_036821905.1.
- H2O + Salicin 6-phosphate -> D-Glucose 6-phosphate + 2 Hydroxymethyl phenol in the cytosol. Salicin 6 phosphate glucohydrolase (EC 3.2.1.86), encoded by WP_036817961.1.

Subsystem: Carbohydrates and related molecules